Organism: Saccharum spontaneum
Source: MapMan bin assignment (PLAZA 5.0)

Genes assigned to this bin (3):
- Sspon.05G0001840-1A
- Sspon.05G0001840-2B
- Sspon.05G0001840-3D

MapMan bin: RNA processing > pre-mRNA splicing > U2-type-intron-specific major spliceosome > U2 small nuclear ribonucleoprotein particle (snRNP) > pre-mRNA splicing factor (PHF5)
Identifier: 16.2.1.2.5
Parent bin: RNA processing > pre-mRNA splicing > U2-type-intron-specific major spliceosome > U2 small nuclear ribonucleoprotein particle (snRNP)
